Valine, leucine and isoleucine degradation in Arthrobacter globiformis NBRC 12137
Subsystem of EMBL GEMs Arthrobacter globiformis NBRC 12137, a genome-scale metabolic model of Arthrobacter globiformis NBRC 12137. It holds 5 reactions and 2 genes.
The model file names no subsystems; reactions are grouped by the subsystem or pathway that their identifiers have in BiGG, VMH, KEGG or MetaCyc, so a group may be only a fragment of its pathway.

- H2O + 2-Methylprop-2-enoyl-CoA -> (S)-3-Hydroxyisobutyryl-CoA in the cytosol. 3-hydroxyacyl-CoA dehydratase (3-hydroxyisobutyryl-CoA) (mitochondria) (EC 4.2.1.17), no gene assigned.
- H2O + Trans-2-Methylbut-2-enoyl-CoA <-> (S)-3-Hydroxy-2-methylbutyryl-CoA in the cytosol. 2 Methylprop 2 enoyl CoA  2 Methylbut 2 enoyl CoA (EC 4.2.1.17), encoded by WP_003797687.1.
- Nicotinamide adenine dinucleotide + (S)-3-Hydroxy-2-methylbutyryl-CoA <-> H+ + Nicotinamide adenine dinucleotide - reduced + 2-Methyl-3-acetoacetyl-CoA in the cytosol. 3 hydroxyacyl CoA dehydrogenase  2 Methylacetoacetyl CoA (EC 1.1.1.35), no gene assigned.
- Coenzyme A + 2-Methyl-3-acetoacetyl-CoA -> Acetyl-CoA + Propanoyl-CoA in the cytosol. 2-Methylacetyl-CoA thiolase (EC 2.3.1.9), encoded by ARGLB_RS01410.
- (S)-3-Methyl-2-oxopentanoate + Coenzyme A + Nicotinamide adenine dinucleotide -> CO2 + Nicotinamide adenine dinucleotide - reduced + 2-Methylbutanoyl-CoA in the cytosol. 2-oxoisovalerate dehydrogenase (acylating; 3-methyl-2-oxopentanoate) (EC 1.2.1.25), no gene assigned.